Organism: Echinostoma caproni. Proteins placed by automatic annotation (unreviewed entries).

Sub-pathway: CTP from UDP
Step 2 of 2: CTP synthase (glutamine hydrolyzing) (EC 6.3.4.2). Genes: ECPE_LOCUS8725 (A0A3P8HJQ8)
  UTP + L-glutamine + ATP + H2O = CTP + L-glutamate + ADP + phosphate + 2 H(+) [RHEA:26426]

Pathway: CTP biosynthesis via de novo pathway (pyrimidine metabolism) in Echinostoma caproni.
